# Naphthalene degradation - Carnobacterium viridans
KEGG pathway cvd00626
Organism: Carnobacterium viridans (Prokaryotes > Bacteria > Bacilli > Carnobacterium)
Derived from the reference map by orthology, which does not show that the pathway is active here.
Only part of this genome's gene assignments is listed here.
Class: Metabolism > Xenobiotics biodegradation and metabolism

Reactions:
* 1-Hydroxymethylnaphthalene => 1-Naphthaldehyde. 1-Hydroxymethylnaphthalene + NAD+ <=> 1-Naphthaldehyde + NADH + H+ (R06917, EC 1.1.1.1). Catalysed by S-(hydroxymethyl)glutathione dehydrogenase / alcohol dehydrogenase: LHA31_06305, LHA31_06410, LHA31_07900; acetaldehyde dehydrogenase / alcohol dehydrogenase: adhE (LHA31_03490).
* (2-Naphthyl)methanol => 2-Naphthaldehyde. (2-Naphthyl)methanol + NAD+ <=> 2-Naphthaldehyde + NADH + H+ (R06927, EC 1.1.1.1). Catalysed by S-(hydroxymethyl)glutathione dehydrogenase / alcohol dehydrogenase: LHA31_06305, LHA31_06410, LHA31_07900; acetaldehyde dehydrogenase / alcohol dehydrogenase: adhE.
